Pathway: RNA polymerase - Cronobacter turicensis
KEGG pathway ctu03020
Organism: Cronobacter turicensis (Prokaryotes > Bacteria > Enterobacteria > Cronobacter)
Projected from a reference pathway through KEGG orthologs, so not all of it need apply to this organism.
Class: Genetic Information Processing > Transcription

Genes
  rpoB (CTU_02940): DNA-directed RNA polymerase subunit beta [K03043; EC 2.7.7.6]
  rpoC (CTU_02950): DNA-directed RNA polymerase subunit beta' [K03046; EC 2.7.7.6]
  rpoA (CTU_38230): DNA-directed RNA polymerase subunit alpha [K03040; EC 2.7.7.6]
  rpoZ (CTU_41540): DNA-directed RNA polymerase subunit omega [K03060; EC 2.7.7.6]
